EMBL GEMs Thermodesulforhabdus norvegica DSM 9990: Anaplerotic Reactions
Organism: Thermodesulforhabdus norvegica DSM 9990
4 reactions and 4 genes.
The model file names no subsystems; reactions are grouped by the subsystem or pathway that their identifiers have in BiGG, VMH, KEGG or MetaCyc, so a group may be only a fragment of its pathway.

- L-Malate + NAD+ => CO2 + NADH + Pyruvate in the cytosol. Malic enzyme (NAD) (EC 1.1.1.39), encoded by WP_093395721.1.
- H2O + Diphosphate => H+ + 2 Phosphate in the cytosol. Inorganic diphosphatase (EC 3.6.1.1), encoded by WP_093393167.1 or WP_093395395.1.
- H2O + Inorganic triphosphate => H+ + Phosphate + Diphosphate in the cytosol. Inorganic triphosphatase (EC 3.6.1.25), encoded by WP_093393167.1 or WP_093395395.1.
- ATP + Oxaloacetate => ADP + CO2 + Phosphoenolpyruvate in the cytosol. Phosphoenolpyruvate carboxykinase (EC 4.1.1.49), encoded by WP_093393620.1.